Organism: Aegilops tauschii
Source: MapMan bin assignment (PLAZA 5.0)

Complex (4):
AET6Gv20657900, AET4Gv20747800, AET7Gv20581600, AET7Gv20860000

E3 ubiquitin ligase (2):
AET1Gv20394200, AET1Gv20423200

MapMan bin: RNA processing > RNA modification > mRNA methylation > adenosine N6-methylation
Identifier: 16.5.8.1
Parent bin: RNA processing > RNA modification > mRNA methylation
Child terms with annotated genes: RNA processing > RNA modification > mRNA methylation > adenosine N6-methylation > adenosine N6-methyltransferase complex (4); RNA processing > RNA modification > mRNA methylation > adenosine N6-methylation > E3 ubiquitin ligase (HAKAI) (2)
